KBase model GCF_000737515.1: Lipopolysaccharide biosynthesis
Organism: Hymenobacter sp. APR13
18 reactions and 13 genes.
The model file names no subsystems; reactions are grouped by the subsystem or pathway that their identifiers have in BiGG, VMH, KEGG or MetaCyc, so a group may be only a fragment of its pathway.

- H2O + Phosphoenolpyruvate + D-Arabinose5-phosphate → Phosphate + 3-Deoxy-D-manno-octulosonate8-phosphate in the cytosol. phosphoenolpyruvate:D-arabinose-5-phosphate C-(1-carboxyvinyl)transferase (phosphate-hydrolysing, 2-carboxy-2-oxoethyl-forming) (EC 2.5.1.55, 4.1.2.16), encoded by N008_RS13475. KEGG R03254.
- H2O + 3-Deoxy-D-manno-octulosonate8-phosphate → Phosphate + KDO in the cytosol. 3-Deoxy-D-manno-octulosonate-8-phosphate 8-phosphohydrolase (EC 3.1.3.45), encoded by N008_RS05425. KEGG R03350.
- CTP + KDO → PPi + H+ + CMP-KDO in the cytosol. CTP:3-deoxy-D-manno-octulosonate cytidylyltransferase (EC 2.7.7.38), encoded by N008_RS15835. KEGG R03351.
- CMP-KDO + KDO-lipid IV(A) ⇌ CMP + H+ + kdo2-lipid iva in the cytosol. CMP-3-deoxy-D-manno-oct-2-ulosonate:(KDO)-lipid IVA 3-deoxy-D-manno-oct-2-ulosonate transferase (EC 2.4.99.13), encoded by N008_RS18905. KEGG R06285.
- kdo2-lipid iva + Dodecanoyl-ACP → Lauroyl-KDO2-lipid IV(A) + ACP in the cytosol. Endotoxin Synthesis (lauroyl transferase) (EC 2.3.1.-, 2.3.1.241), encoded by N008_RS03385. KEGG R05146.
- Lauroyl-KDO2-lipid IV(A) + Myristoyl-ACP → kdo2-lipid a + ACP in the cytosol. Endotoxin Synthesis (myristoyl transferase) (EC 2.3.1.-), no gene assigned. KEGG R05075.
- CMP-KDO + Lipid IV(A) ⇌ CMP + H+ + KDO-lipid IV(A) in the cytosol. CMP-3-deoxy-D-manno-oct-2-ulosonate:lipid IVA 3-deoxy-D-manno-oct-2-ulosonate transferase (EC 2.4.99.12), encoded by N008_RS18905. KEGG R04658.
- UDP-N-acetylglucosamine + H+ + HMA → UDP-3-O-(beta-hydroxymyristoyl)-N-acetylglucosamine + ACP in the cytosol. (R)-3-Hydroxytetradecanoly-[acyl-carrier-protein]:UDP-N-acetyl-glucosamine 3-O-(3-hydroxytetradecanoyl)transferase (EC 2.3.1.129), encoded by N008_RS00680. KEGG R04567.
- H2O + UDP-3-O-(beta-hydroxymyristoyl)-N-acetylglucosamine → Acetate + UDP-3-O-(beta-hydroxymyristoyl)-D-glucosamine in the cytosol. UDP-3-O-[(3R)-3-hydroxymyristoyl]-N-acetylglucosamine amidohydrolase (EC 3.5.1.108), no gene assigned. KEGG R04587.
- UDP-3-O-(beta-hydroxymyristoyl)-D-glucosamine + HMA → UDP-2,3-bis(3-hydroxytetradecanoyl)glucosamine + ACP in the cytosol. (3R)-3-hydroxymyristoyl-[acyl-carrier protein]:UDP-3-O-[(3R)-3-hydroxymyristoyl]-alpha-D-glucosamine N-acetyltransferase (EC 2.3.1.191), encoded by N008_RS00670. KEGG R04550.
- UDP-2,3-bis(3-hydroxytetradecanoyl)glucosamine + Lipid X ⇌ UDP + Lipid A disaccharide in the cytosol. UDP-2,3-bis(3-hydroxytetradecanoyl)glucosamine:2,3-bis-(3-hydroxytetradecanoyl)-alpha-D-glucosaminyl-1-phosphate 2,3-bis(3-hydroxytetradecanoyl)-glucosaminyltransferase (EC 2.4.1.182), encoded by N008_RS13905 and N008_RS03250. KEGG R04606.
- ATP + Lipid A disaccharide ⇌ ADP + H+ + Lipid IV(A) in the cytosol. ATP:2,3,2',3'-tetrakis(3-hydroxytetradecanoyl)-D-glucosaminyl-beta-D-1,6-glucosaminyl-alpha-phosphate 4-O'-phosphotransferase (EC 2.7.1.130), encoded by N008_RS16500. KEGG R04657.
- H2O + UDP-2,3-bis(3-hydroxytetradecanoyl)glucosamine → 2 H+ + UMP + Lipid X in the cytosol. UDP-2,3-bis[(3R)-3-hydroxymyristoyl]-alpha-D-glucosamine 2,3-bis[(3R)-3-hydroxymyristoyl]-beta-D-glucosaminyl 1-phosphate phosphohydrolase (EC 3.6.1.54), encoded by N008_RS12085. KEGG R04549.
- Sedoheptulose7-phosphate → D-Glycero-D-manno-heptose7-phosphate in the cytosol. D-glycero-beta-D-manno-heptose-7-phosphate aldose-ketose-isomerase (EC 5.3.1.28), no gene assigned. KEGG R09768.
- ATP + D-Glycero-D-manno-heptose7-phosphate → ADP + H+ + D-Glycero-D-manno-heptose1-7-bisphosphate in the cytosol. ATP:D-glycero-beta-D-manno-heptose 7-phosphate 1-phosphotransferase (EC 2.7.1.167), no gene assigned. KEGG R05646.
- H2O + D-Glycero-D-manno-heptose1-7-bisphosphate → Phosphate + D-Glycero-D-manno-heptose1-phosphate in the cytosol. D-glycero-beta-D-manno-heptose 1,7-bisphosphate 7-phosphohydrolase (EC 3.1.3.82), encoded by N008_RS14025. KEGG R05647.
- ATP + D-Glycero-D-manno-heptose1-phosphate → PPi + ADP-D-glycero-D-manno-heptose in the cytosol. ATP:D-glycero-beta-D-manno-heptose 1-phosphate adenylyltransferase (EC 2.7.7.70), no gene assigned. KEGG R05644.
- ADP-D-glycero-D-manno-heptose ⇌ ADP-L-glycero-D-manno-heptose in the cytosol. ADP-D-glycero-D-manno-heptose 6-epimerase (EC 5.1.3.20), encoded by N008_RS13885. KEGG R05176.